MapMan bin: Vesicle trafficking > endocytic trafficking > Retromer-mediated protein recycling > Retromer complex > component VPS35
Species: Olea europaea
Database: MapMan bin assignment (PLAZA 5.0)
Identifier: 22.4.2.1.1
Parent bin: Vesicle trafficking > endocytic trafficking > Retromer-mediated protein recycling > Retromer complex

Genes assigned to this bin (3):
- Oeu007364.1
- Oeu007363.1
- Oeu048474.1
